Pathway: Monobactam biosynthesis - Rahnella victoriana
KEGG pathway rvc00261
Organism: Rahnella victoriana (Prokaryotes > Bacteria > Enterobacteria > Rahnella)
Projected from a reference pathway through KEGG orthologs, so not all of it need apply to this organism.
Class: Metabolism > Biosynthesis of other secondary metabolites

Monobactams are beta-lactam antibiotics containing a monocyclic beta-lactam nucleus, which is structurally different from penicillin and cephalosporin core structures with another fused ring. This diagram shows biosynthesis of nocardicin A, a naturally occurring monobactam, via the pentapeptide formed by condensation of L-4-hydroxyphenylglycine (L-pHPG), L-arginine and L-serine. Other naturally occurring monobactams are also shown but the biosynthetic pathway is not yet fully characterized. Sulfazecin and other 3-aminomonobactamic acid derivatives are derived from serine or threonine, and tabtoxinine-beta-lactam is a phytotoxin. Aztreonam, a synthetic monobactam originally isolated as SQ 26,180 from Chromobacterium violaceum, is the first clinically used monobactam.

Reactions:
* L-Aspartate => 4-Phospho-L-aspartate. ATP + L-Aspartate <=> ADP + 4-Phospho-L-aspartate (R00480, EC 2.7.2.4). Catalysed by aspartate kinase: lysC (J9880_05965); bifunctional aspartokinase / homoserine dehydrogenase 1: thrA (J9880_04490); bifunctional aspartokinase / homoserine dehydrogenase 2: J9880_07085.
* Sulfate => Adenylyl sulfate. ATP + Sulfate <=> Diphosphate + Adenylyl sulfate (R00529, EC 2.7.7.4). Catalysed by sulfate adenylyltransferase subunit 1: cysN (J9880_10910); sulfate adenylyltransferase subunit 2: cysD (J9880_10905).
* Pyruvate + L-Aspartate 4-semialdehyde => (2S,4S)-4-Hydroxy-2,3,4,5-tetrahydrodipicolinate. L-Aspartate 4-semialdehyde + Pyruvate <=> (2S,4S)-4-Hydroxy-2,3,4,5-tetrahydrodipicolinate + H2O (R10147, EC 4.3.3.7). Catalysed by 4-hydroxy-tetrahydrodipicolinate synthase: dapA (J9880_02065), J9880_15880, dapA (J9880_20695), J9880_22185, J9880_23095.
* (2S,4S)-4-Hydroxy-2,3,4,5-tetrahydrodipicolinate => 2,3,4,5-Tetrahydrodipicolinate. 2,3,4,5-Tetrahydrodipicolinate + NAD+ + H2O <=> (2S,4S)-4-Hydroxy-2,3,4,5-tetrahydrodipicolinate + NADH + H+ (R04198, EC 1.17.1.8). Catalysed by 4-hydroxy-tetrahydrodipicolinate reductase: dapB (J9880_04385).
* (2S,4S)-4-Hydroxy-2,3,4,5-tetrahydrodipicolinate => 2,3,4,5-Tetrahydrodipicolinate. 2,3,4,5-Tetrahydrodipicolinate + NADP+ + H2O <=> (2S,4S)-4-Hydroxy-2,3,4,5-tetrahydrodipicolinate + NADPH + H+ (R04199, EC 1.17.1.8). Catalysed by 4-hydroxy-tetrahydrodipicolinate reductase: dapB.

Other genes on the map:
* asd (J9880_08770): aspartate-semialdehyde dehydrogenase [K00133; EC 1.2.1.11]
